L-alanine degradation via dehydrogenase pathway in Rothia amarae

Class: Amino-acid degradation. Proteins placed by automatic annotation (unreviewed entries).

Sub-pathway: NH(3) and pyruvate from L-alanine
Step 1 of 1: alanine dehydrogenase (EC 1.4.1.1). Genes: ald (IDM48_01320, A0A7H2BKC5)
  L-alanine + NAD(+) + H2O = pyruvate + NH4(+) + NADH + H(+) [RHEA:18405]
